A KEGG organism pathway
Organism: Candidatus Nanopelagicus limnae (Prokaryotes > Bacteria > Actinomycetota > Nanopelagicus)
Projected from a reference pathway through KEGG orthologs, so not all of it need apply to this organism.

[Reaction sequence 1]
(1) 3-Phospho-D-glycerate => 3-Phosphonooxypyruvate. 3-Phospho-D-glycerate + NAD+ <=> 3-Phosphonooxypyruvate + NADH + H+ (R01513, EC 1.1.1.95). Catalysed by D-3-phosphoglycerate dehydrogenase / 2-oxoglutarate reductase: B1s21122_02300, B1s21122_04545.
(2) 3-Phosphonooxypyruvate => O-Phospho-L-serine. O-Phospho-L-serine + 2-Oxoglutarate <=> 3-Phosphonooxypyruvate + L-Glutamate (R04173, EC 2.6.1.52). Catalysed by phosphoserine aminotransferase: B1s21122_05675.
(3) O-Phospho-L-serine => L-Serine. O-Phospho-L-serine + H2O <=> L-Serine + Orthophosphate (R00582, EC 3.1.3.3). Catalysed by phosphoserine phosphatase: serB (B1s21122_03205).

[Further reactions]
Glycine => L-Serine. 5,10-Methylenetetrahydrofolate + Glycine + H2O <=> Tetrahydrofolate + L-Serine (R00945, EC 2.1.2.1). Catalysed by glycine hydroxymethyltransferase: B1s21122_05085.
2-Phospho-D-glycerate <=> Phosphoenolpyruvate. 2-Phospho-D-glycerate <=> Phosphoenolpyruvate + H2O (R00658, EC 4.2.1.11). Catalysed by enolase 1/2/3: B1s21122_04970, B1s21122_05485.
Phosphoenolpyruvate => Oxaloacetate. Orthophosphate + Oxaloacetate <=> H2O + Phosphoenolpyruvate + CO2 (R00345, EC 4.1.1.31). Catalysed by phosphoenolpyruvate carboxylase: B1s21122_05505.
Oxaloacetate => (S)-Malate. (S)-Malate + NAD+ <=> Oxaloacetate + NADH + H+ (R00342, EC 1.1.1.37). Catalysed by malate dehydrogenase: B1s21122_01105.
Acetate <=> Acetyl-CoA. ATP + Acetate + CoA <=> AMP + Diphosphate + Acetyl-CoA (R00235, EC 6.2.1.1). Catalysed by acetyl-CoA synthetase: acs (B1s21122_05970).
(2R)-3-Sulfolactate => 3-Sulfopyruvate. (2R)-3-Sulfolactate + NAD+ <=> 3-Sulfopyruvate + NADH + H+ (R07136, EC 1.1.1.37). Catalysed by malate dehydrogenase: B1s21122_01105.
Glycerone phosphate <=> D-Fructose 1,6-bisphosphate. D-Fructose 1,6-bisphosphate <=> Glycerone phosphate + D-Glyceraldehyde 3-phosphate (R01068, EC 4.1.2.13). Catalysed by fructose-bisphosphate aldolase, class I: B1s21122_02895.
D-Fructose 1,6-bisphosphate => D-Fructose 6-phosphate. D-Fructose 1,6-bisphosphate + H2O <=> D-Fructose 6-phosphate + Orthophosphate (R00762, EC 3.1.3.11). Catalysed by fructose-1,6-bisphosphatase II: glpX (B1s21122_05025).
D-Ribulose 5-phosphate + Formaldehyde <=> D-arabino-Hex-3-ulose 6-phosphate (R05338, EC 4.1.2.43). Catalysed by 3-hexulose-6-phosphate synthase: B1s21122_01895.
D-Fructose 6-phosphate => D-Fructose 1,6-bisphosphate. ATP + D-Fructose 6-phosphate <=> ADP + D-Fructose 1,6-bisphosphate (R00756, EC 2.7.1.11). Catalysed by ATP-dependent phosphofructokinase / diphosphate-dependent phosphofructokinase: B1s21122_03995.
L-Serine => 5,10-Methylenetetrahydromethanopterin. L-Serine + 5,6,7,8-Tetrahydromethanopterin <=> 5,10-Methylenetetrahydromethanopterin + Glycine + H2O (R09099, EC 2.1.2.1). Catalysed by glycine hydroxymethyltransferase: B1s21122_05085.
2-Phospho-D-glycerate <=> 3-Phospho-D-glycerate (R01518, EC 5.4.2.11). Catalysed by 2,3-bisphosphoglycerate-dependent phosphoglycerate mutase: B1s21122_05795.

The pathway described above: Methane metabolism - Candidatus Nanopelagicus limnae
KEGG pathway abam00680
Class: Metabolism > Energy metabolism

[Modules complete in this genome]
Serine biosynthesis, glycerate-3P => serine (M00020)
